guanosine deoxyribonucleotides de novo biosynthesis I

Organism: Zea mays CML103
Source: MaizeGDB_E2P2_CML103 E2P2 pathway table (computationally predicted pathway/genome database)

Identifier: PWY-7226
Pathway class: Guanosine Deoxyribonucleotide De Novo Biosynthesis
Linked pathways: GDP -> guanosine ribonucleotides de novo biosynthesis
Evidence in the reference record: experimental

Summary (from the reference record of this pathway):
Once the ribonucleoside GDP is formed (see guanosine ribonucleotides de novo biosynthesis), it can be reduced to the deoxy form dGDP by the enzyme ribonucleoside diphosphate reductase. This enzyme can only accept ribonucleoside diphosphates, and are inacative with the mono- or triphosphate forms. dGDP is phosphorylated to the DNA precursor dGTP by the broad-substrate range nucleoside diphosphate kinase. This pathway is universal, and is found in archaea, bacteria, plants, fungi and animals.

Steps:
1. GDP + a reduced thioredoxin => dGDP + an oxidized thioredoxin + H2O (EC 1.17.4.1; GDPREDUCT-RXN)
   enzyme: ribonucleoside-diphosphate reductase, encoded by Zm00021ab078900, Zm00021ab276070, Zm00021ab284940, Zm00021ab381670, Zm00021ab386360
2. ATP + dGDP => ADP + dGTP (EC 2.7.4.6; DGDPKIN-RXN)
   enzyme: nucleoside-diphosphate kinase, encoded by Zm00021ab023770, Zm00021ab184710, Zm00021ab302410, Zm00021ab316780, Zm00021ab327410, Zm00021ab351870, Zm00021ab417880, Zm00021ab418060

Genes (13): Zm00021ab078900, Zm00021ab276070, Zm00021ab284940, Zm00021ab381670, Zm00021ab386360, Zm00021ab023770, Zm00021ab184710, Zm00021ab302410, Zm00021ab316780, Zm00021ab327410, Zm00021ab351870, Zm00021ab417880, Zm00021ab418060
